Organism: Brachypodium distachyon
Source: MapMan bin assignment (PLAZA 5.0)

Genes assigned to this bin (1):
- LOC100831080 (T-complex protein 1 subunit theta)

MapMan bin: Cytoskeleton organisation > actin and tubulin folding > CCT chaperonin folding complex > subunit theta (CCT8)
Identifier: 20.3.1.8
Parent bin: Cytoskeleton organisation > actin and tubulin folding > CCT chaperonin folding complex
